TIMM23
Organism: Homo sapiens

Predicted complexes listed under this subunit:
- TIMM23, STX17 [hu.MAP2]
- TIMM23, SLC16A1 [hu.MAP3]
- TIMM23, SLC25A6, SLC16A1, SLC25A11 [hu.MAP3]
- TIMM23, TIMM8A, OPA1, CHCHD4, TIMM8B, TIMM13 [Compleat, NetworkBlast]
- TIMM23, TIMM8A, HADHB, COX17, CHCHD4, TIMM8B, TIMM13 [Compleat, NetworkBlast]